glucose and glucose-1-phosphate degradation

Organism: Daucus carota subsp. Sativus
Source: CarrotCyc enzyme list, placed on PMN pathways by enzyme name (computationally predicted pathway/genome database)

Identifier: GLUCOSE1PMETAB-PWY
Pathway class: Sugar Degradation
Linked pathways: α-D-glucopyranose 1-phosphate -> glycogen degradation I -> D-galactose degradation I (Leloir pathway)
Evidence in the reference record: experimental

Summary (from the reference record of this pathway):
General Background

It is well known that Escherichia coli can use glucose as a sole source of carbon and energy. The D isomer of glucose is widely found in nature and the β-D-glucopyranose anomer is predominant in aqueous solution [Franks87]. Exogenous β-D-glucopyranose enters the cell through outer membrane porins and is then actively transported into the cell via the inner membrane phosphotransferase system (PTS) which transforms it into β-D-glucose 6-phosphate as it crosses the cell membrane. β-D-glucose 6-phosphate is also produced biosynthetically during gluconeogenesis. β-D-glucose 6-phosphate is one of the basic precursor metabolites for biosynthetic pathways. It is also a substrate for the central degradative pathways glycolysis and the pentose phosphate cycle.

Escherichia coli can also grow on exogenously supplied glucose-1-phosphate (minimal medium containing glucose 1-phosphate) as sole carbon source [PMID 1648777]. Endogenous α-D-glucopyranose 1-phosphate is an intermediate in the metabolism of glycogen and D-galactose. It is a building block for the sugar nucleotide UDP-α-D-glucose, which is used in some biosynthetic pathways. Reviewed by Mayer, C. and W. Boos in [ECOSAL] (see below).

About This Pathway

The dashed line connecting D-glucose with β-D-glucopyranose is meant to show that the pathway is possible, but incompletely defined. The anomeric form (α or β) of the D-glucose product of EC 3.1.3.10 is not specified by the EC and it was not found in the literature for the indicated phosphatases. However, if α-D-glucopyranose is produced, it may either spontaneously convert to β-D-glucopyranose, or Escherichia coli aldose-1-epimerase (mutarotase, EC 5.1.3.3) could convert it to β-D-glucopyranose [PMID 7966338] and in [PMID 4711601].

Substrates β-D-glucopyranose and α-D-glucopyranose 1-phosphate may be derived from exogenous sources, or endogenously produced, as indicated by the input pathway links. In general, the ability to utilize sugars and their modes of utilization are strain-dependent in Escherichia coli.

Exogenous β-D-glucopyranose uptake via the PTS curbs the utilization of other exogenous sugars, which is known as the glucose effect. This effect is lost if β-D-glucopyranose becomes limiting. Under these conditions β-D-glucopyranose can also enter the cell without phosphorylation, via outer membrane porins and the Mgl ABC transporter (not shown).

Endogenous β-D-glucopyranose can be produced by pathways for the degradation of glucose-containing disaccharides such as maltose (see pathway glycogen degradation I) α,α-trehalose, α-lactose and melibiose, as shown in the pathway links. In contrast to exogenous β-D-glucopyranose which is phosphorylated by the PTS, endogenous β-D-glucopyranose is phosphorylated by glucokinase before entering central metabolism, as shown in the pathway links (in [PMID 9023215]). More recently, a role for glucokinase and glucose in a complex regulatory mechanism for maltose utilization involving Glk, MalT, Mlc and PtsG has been proposed [PMID 19028900].

It is possible that high levels of β-D-glucopyranose could accumulate inside the cell under certain conditions. It has been shown that the maltose acetyltransferase product of gene maa efficiently acetylates both maltose and β-D-glucopyranose (not shown). Evidence suggests that acetylation could be a detoxification mechanism in which acetylated β-D-glucopyranose diffuses from the cell [PMID 7012137, 1856235].

There is evidence that β-D-glucopyranose can be oxidized to D-glucono-1,5-lactone (glucono-δ-lactone) by inner membrane glucose dehydrogenase. However, the fate of the D-glucono-1,5-lactone remains unclear. It has been reported that membrane vesicles from glucose-grown Escherichia coli oxidized glucose to gluconate in the presence of pyrroloquinoline quinone, a cofactor for glucose dehydrogenase [PMID 3926746]. A gluconolactonase (EC 3.1.1.17) has been partially characterized in Escherichia coli, but its D-gluconate product was not specifically identified [PMID 4625870] and no gene encoding this enzyme has been identified. D-gluconate can be degraded by a glucose utilization pathway that was described early [PMID 14882337], as shown in the pathway link. In addition, more recent work suggested possible excretion of D-gluconate although this compound was not specifically identified [PMID 20215780].

α-D-glucopyranose 1-phosphate is reversibly converted by phosphoglucomutase to α-D-glucose 6-phosphate. α-D-glucopyranose 1-phosphate is used in glycogen biosynthesis (see glycogen biosynthesis I (from ADP-D-Glucose)) and is produced during glycogen degradation (see glycogen degradation I). α-D-glucose 6-phosphate may spontaneously convert to β-D-glucose 6-phosphate in the physiological pH range [PMID 14275652]. In addition, a glucose-6-phosphate 1-epimerase had been identified in Escherichia coli ATCC 9637 that could catalyze this production of β-D-glucose 6-phosphate.

Several phosphatases may catalyze the production of D-glucose (anomeric form unspecified) from α-D-glucopyranose 1-phosphate. The product of gene agp is a periplasmic enzyme that scavenges glucose and allows Escherichia coli to grow with glucose-1-phosphate as sole carbon source [PMID 1648777] and in [PMID 12782623].

Reviewed in Mayer, C. and W. Boos (2005) "Hexose/Pentose and Hexitol/Pentitol Metabolism." EcoSal module 3.4.1 [ECOSAL].

Reactions in order:
1. H2O + α-D-glucopyranose 1-phosphate => phosphate + D-glucopyranose (EC 3.1.3.10; GLUCOSE-1-PHOSPHAT-RXN; location: periplasm (sensu Gram-negative Bacteria), cytosol)
   no enzyme is linked to this step in the database
2. a ubiquinone [inner membrane (sensu Gram-negative Bacteria)] + D-glucopyranose [out] => a ubiquinol [inner membrane (sensu Gram-negative Bacteria)] + D-glucono-1,5-lactone [out] (EC 1.1.5.2; RXN0-6373; location: inner membrane (sensu Gram-negative Bacteria))
   enzyme: glucose dehydrogenase, encoded by DCAR_031069, DCAR_031283
3. D-glucono-1,5-lactone + H2O => H+ + D-gluconate (EC 3.1.1.17; GLUCONOLACT-RXN; spontaneous)
4. D-glucopyranose + ATP => D-glucopyranose 6-phosphate + ADP + H+ (EC 2.7.1.1, 2.7.1.2; GLUCOKIN-RXN)
   enzyme: hexokinase, encoded by DCAR_017932, DCAR_022962, DCAR_007586, DCAR_010230, DCAR_029969, DCAR_026354, DCAR_020096, DCAR_028657
   follows step 1
5. α-D-glucopyranose 1-phosphate <=> D-glucopyranose 6-phosphate (EC 5.4.2.2; PHOSPHOGLUCMUT-RXN)
   enzyme: phosphoglucomutase, encoded by DCAR_026791, DCAR_028187, DCAR_006435, DCAR_023589, DCAR_028186

Genes (15): DCAR_031069, DCAR_031283, DCAR_017932, DCAR_022962, DCAR_007586, DCAR_010230, DCAR_029969, DCAR_026354, DCAR_020096, DCAR_028657, DCAR_026791, DCAR_028187, DCAR_006435, DCAR_023589, DCAR_028186
